Propanoate metabolism - Halorhabdus tiamatea
KEGG pathway hti00640
Organism: Halorhabdus tiamatea (Prokaryotes > Archaea > Methanobacteriota > Halorhabdus)
Projected from a reference pathway through KEGG orthologs, so not all of it need apply to this organism.
Class: Metabolism > Carbohydrate metabolism

Reactions
Propanoyl-CoA <=> Propionyladenylate. Propionyladenylate + CoA <=> AMP + Propanoyl-CoA (R00926, EC 6.2.1.1). Catalysed by acetyl-CoA synthetase: HTIA_2750.
Propionyladenylate <=> Propanoate. ATP + Propanoate <=> Diphosphate + Propionyladenylate (R01354, EC 6.2.1.1). Catalysed by acetyl-CoA synthetase: HTIA_2750.
Propanoate <=> Propanoyl-CoA. ATP + Propanoate + CoA <=> ADP + Orthophosphate + Propanoyl-CoA (R00920, EC 6.2.1.13). Catalysed by acetate---CoA ligase (ADP-forming): HTIA_1968.
Propanoyl-CoA => 2-Oxobutanoate. 2 Oxidized ferredoxin + 2-Oxobutanoate + CoA <=> 2 Reduced ferredoxin + Propanoyl-CoA + CO2 + 2 H+ (R01199, EC 1.2.7.1). Catalysed by pyruvate ferredoxin oxidoreductase alpha subunit: HTIA_2753, porA (HTIA_1557); pyruvate ferredoxin oxidoreductase beta subunit: porB (HTIA_1556), HTIA_2752; pyruvate ferredoxin oxidoreductase delta subunit: porD (HTIA_1558); pyruvate ferredoxin oxidoreductase gamma subunit: porC (HTIA_1559).
Succinate <=> Succinyl-CoA. ATP + Succinate + CoA <=> ADP + Orthophosphate + Succinyl-CoA (R00405, EC 6.2.1.5). Catalysed by succinyl-CoA synthetase alpha subunit: HTIA_0302; succinyl-CoA synthetase beta subunit: HTIA_0303.
2-Hydroxybutanoic acid <=> 2-Oxobutanoate. 2-Hydroxybutanoic acid + NAD+ <=> 2-Oxobutanoate + NADH + H+ (R01000, EC 1.1.1.27). Catalysed by L-lactate dehydrogenase: HTIA_2547.
Glycerone phosphate => Methylglyoxal. Glycerone phosphate <=> Methylglyoxal + Orthophosphate (R01016, EC 4.2.3.3). Catalysed by methylglyoxal synthase: HTIA_1851.

Compounds on the reference map, across all species
Acetyl-CoA; Succinate; Thiamin diphosphate; Malonyl-CoA; Succinyl-CoA; beta-Alanine; Propanoyl-CoA; 2-Oxobutanoate; Glycerone phosphate; Propanoate; (S)-Lactate; 3-Oxopropanoate; (S)-Lactaldehyde; Propanal; Acrylic acid; Methylglyoxal; Propane-1,2-diol; (S)-Methylmalonyl-CoA; Propynoate; Lactoyl-CoA; Propenoyl-CoA; 3-Hydroxypropanoate; (R)-Methylmalonyl-CoA; Methylmalonate; 2-Methylcitrate; beta-Alanyl-CoA; Propanoyl phosphate; (Z)-But-2-ene-1,2,3-tricarboxylate; (2S,3R)-3-Hydroxybutane-1,2,3-tricarboxylate; Hydroxyacetone; 3-Hydroxypropionyl-CoA; Propane-1-ol; Propionyladenylate; 2-Hydroxybutanoic acid; 3-Oxopropionyl-CoA; (S)-Methylmalonate semialdehyde; Enzyme N6-(lipoyl)lysine; Enzyme N6-(dihydrolipoyl)lysine; 2-(alpha-Hydroxypropyl)thiamine diphosphate; Enzyme N6-(S-propyldihydrolipoyl)lysine; 2-Methyl-trans-aconitate

Related pathways
Glycolysis / Gluconeogenesis; Citrate cycle (TCA cycle); Glycine, serine and threonine metabolism; Cysteine and methionine metabolism; Valine, leucine and isoleucine degradation; beta-Alanine metabolism; Pyruvate metabolism; C5-Branched dibasic acid metabolism; Pantothenate and CoA biosynthesis
